Pathway: Alanine, aspartate and glutamate metabolism - Citrobacter youngae
KEGG pathway cyo00250
Organism: Citrobacter youngae (Prokaryotes > Bacteria > Enterobacteria > Citrobacter)
Derived from the reference map by orthology, which does not show that the pathway is active here.
Class: Metabolism > Amino acid metabolism

GABA (gamma-Aminobutyrate) shunt (module M00027, partly present)
1. L-Glutamate => 4-Aminobutanoate. Reaction R00261. No gene is listed for this step.
2. 4-Aminobutanoate <=> Succinate semialdehyde. 4-Aminobutanoate + 2-Oxoglutarate <=> Succinate semialdehyde + L-Glutamate (R01648, EC 2.6.1.19). Catalysed by 4-aminobutyrate aminotransferase: CD187_13085; 4-aminobutyrate aminotransferase / (S)-3-amino-2-methylpropionate transaminase / 5-aminovalerate transaminase: CD187_05670.
3. Succinate semialdehyde => Succinate. Succinate semialdehyde + NAD+ + H2O <=> Succinate + NADH + H+ (R00713, EC 1.2.1.16, 1.2.1.24). Catalysed by succinate-semialdehyde dehydrogenase / glutarate-semialdehyde dehydrogenase: CD187_05675; succinate-semialdehyde dehydrogenase: CD187_12245. Alternatively: Succinate semialdehyde + NADP+ + H2O <=> Succinate + NADPH + H+ (R00714, EC 1.2.1.16, 1.2.1.79). Catalysed by succinate-semialdehyde dehydrogenase / glutarate-semialdehyde dehydrogenase: CD187_05675; succinate-semialdehyde dehydrogenase: CD187_12245.

Further reactions
- L-Glutamate <=> Ammonia + 2-Oxoglutarate. L-Glutamate + NAD+ + H2O <=> 2-Oxoglutarate + Ammonia + NADH + H+ (R00243, EC 1.4.1.3). Catalysed by glutamate dehydrogenase (NAD(P)+): CD187_10365.
- L-Glutamate <=> Ammonia + 2-Oxoglutarate. L-Glutamate + NADP+ + H2O <=> 2-Oxoglutarate + Ammonia + NADPH + H+ (R00248, EC 1.4.1.13, 1.4.1.3, 1.4.1.4). Catalysed by glutamate dehydrogenase (NAD(P)+): CD187_10365; glutamate dehydrogenase (NADP+): CD187_13705; glutamate synthase (NADPH) large chain: CD187_02485; glutamate synthase (NADPH) small chain: CD187_02480.
- L-Glutamine + 2-Oxoglutarate => L-Glutamate. 2 L-Glutamate + NADP+ <=> L-Glutamine + 2-Oxoglutarate + NADPH + H+ (R00114, EC 1.4.1.13). Catalysed by glutamate synthase (NADPH) large chain: CD187_02485; glutamate synthase (NADPH) small chain: CD187_02480.
- L-Glutamate => L-Glutamine. ATP + L-Glutamate + Ammonia <=> ADP + Orthophosphate + L-Glutamine (R00253, EC 6.3.1.2). Catalysed by glutamine synthetase: glnA (CD187_23390).
- L-Glutamine => Ammonia + L-Glutamate. L-Glutamine + H2O <=> L-Glutamate + Ammonia (R00256, EC 3.5.1.2, 6.3.5.5). Catalysed by glutaminase: CD187_12235, CD187_16585; carbamoyl-phosphate synthase large subunit: carB (CD187_20385); carbamoyl-phosphate synthase small subunit: CD187_20390.
- L-Glutamine => Carbamoyl phosphate. 2 ATP + L-Glutamine + HCO3- + H2O <=> 2 ADP + Orthophosphate + L-Glutamate + Carbamoyl phosphate (R00575, EC 6.3.5.5). Catalysed by carbamoyl-phosphate synthase large subunit: carB; carbamoyl-phosphate synthase small subunit: CD187_20390.
- 2-Oxoglutaramate => 2-Oxoglutarate. 2-Oxoglutaramate + H2O <=> 2-Oxoglutarate + Ammonia (R00269, EC 3.5.1.3). Catalysed by omega-amidase: CD187_19335.
- L-Glutamine => D-Glucosamine 6-phosphate. L-Glutamine + D-Fructose 6-phosphate <=> L-Glutamate + D-Glucosamine 6-phosphate (R00768, EC 2.6.1.16). Catalysed by glutamine---fructose-6-phosphate transaminase (isomerizing): glmS (CD187_24100).
- L-Glutamine => 5-Phosphoribosylamine. 5-Phosphoribosylamine + Diphosphate + L-Glutamate <=> L-Glutamine + 5-Phospho-alpha-D-ribose 1-diphosphate + H2O (R01072, EC 2.4.2.14). Catalysed by amidophosphoribosyltransferase: CD187_07600.
- (S)-1-Pyrroline-5-carboxylate <=> L-Glutamate. (S)-1-Pyrroline-5-carboxylate + NAD+ + 2 H2O <=> L-Glutamate + NADH + H+ (R00707, EC 1.2.1.88). Catalysed by RHH-type transcriptional regulator, proline utilization regulon repressor / proline dehydrogenase / delta 1-pyrroline-5-carboxylate dehydrogenase: putA (CD187_14820).
- (S)-1-Pyrroline-5-carboxylate <=> L-Glutamate. (S)-1-Pyrroline-5-carboxylate + NADP+ + 2 H2O <=> L-Glutamate + NADPH + H+ (R00708, EC 1.2.1.88). Catalysed by RHH-type transcriptional regulator, proline utilization regulon repressor / proline dehydrogenase / delta 1-pyrroline-5-carboxylate dehydrogenase: putA.
- L-Alanine <=> Pyruvate. L-Alanine + 2-Oxoglutarate <=> Pyruvate + L-Glutamate (R00258, EC 2.6.1.2). Catalysed by alanine-synthesizing transaminase: CD187_07710.
- 2-Oxosuccinamate => Oxaloacetate. 2-Oxosuccinamate + H2O <=> Oxaloacetate + Ammonia (R00348, EC 3.5.1.3). Catalysed by omega-amidase: CD187_19335.
- L-Aspartate <=> Oxaloacetate. L-Aspartate + 2-Oxoglutarate <=> Oxaloacetate + L-Glutamate (R00355, EC 2.6.1.1). Catalysed by aspartate aminotransferase: CD187_15170.
- L-Aspartate => Oxaloacetate. L-Aspartate + H2O + Oxygen <=> Oxaloacetate + Ammonia + Hydrogen peroxide (R00357, EC 1.4.3.16). Catalysed by L-aspartate oxidase: CD187_06440.
- L-Aspartate => L-Asparagine. ATP + L-Aspartate + Ammonia <=> AMP + Diphosphate + L-Asparagine (R00483, EC 6.3.1.1). Catalysed by aspartate--ammonia ligase: CD187_24025.
- L-Asparagine => L-Aspartate. L-Asparagine + H2O <=> L-Aspartate + Ammonia (R00485, EC 3.5.1.1). Catalysed by L-asparaginase: CD187_04020, CD187_13745; L-asparaginase / beta-aspartyl-peptidase: CD187_07425, CD187_15815.
- L-Aspartate => Fumarate. L-Aspartate <=> Fumarate + Ammonia (R00490, EC 4.3.1.1). Catalysed by aspartate ammonia-lyase: aspA (CD187_21815).
- L-Aspartate <=> D-Aspartate (R00491, EC 5.1.1.13). Catalysed by aspartate racemase: CD187_08280.
- L-Aspartate <=> L-Asparagine. ATP + L-Aspartate + L-Glutamine + H2O <=> AMP + Diphosphate + L-Asparagine + L-Glutamate (R00578, EC 6.3.5.4). Catalysed by asparagine synthase (glutamine-hydrolysing): asnB (CD187_16910).
- L-Aspartate => N6-(1,2-Dicarboxyethyl)-AMP. GTP + IMP + L-Aspartate <=> GDP + Orthophosphate + N6-(1,2-Dicarboxyethyl)-AMP (R01135, EC 6.3.4.4). Catalysed by adenylosuccinate synthase: purA (CD187_21615).
- N6-(1,2-Dicarboxyethyl)-AMP => Fumarate. N6-(1,2-Dicarboxyethyl)-AMP <=> Fumarate + AMP (R01083, EC 4.3.2.2). Catalysed by adenylosuccinate lyase: CD187_14050.
- L-Aspartate => N-Carbamoyl-L-aspartate. Carbamoyl phosphate + L-Aspartate <=> Orthophosphate + N-Carbamoyl-L-aspartate (R01397, EC 2.1.3.2). Catalysed by aspartate carbamoyltransferase catalytic subunit: pyrB (CD187_21205); aspartate carbamoyltransferase regulatory subunit: CD187_21210.
- L-Aspartate => N-(L-Arginino)succinate. ATP + L-Citrulline + L-Aspartate <=> AMP + Diphosphate + N-(L-Arginino)succinate (R01954, EC 6.3.4.5). Catalysed by argininosuccinate synthase: CD187_02705.
- N-(L-Arginino)succinate => Fumarate. N-(L-Arginino)succinate <=> Fumarate + L-Arginine (R01086, EC 4.3.2.1). Catalysed by argininosuccinate lyase: argH (CD187_22885).

Compounds on the reference map, across all species
Ammonia; Pyruvate; L-Glutamate; 2-Oxoglutarate; Oxaloacetate; L-Alanine; Succinate; L-Aspartate; L-Glutamine; Fumarate; L-Asparagine; Citrate; Carbamoyl phosphate; Succinate semialdehyde; 4-Aminobutanoate; D-Glucosamine 6-phosphate; D-Aspartate; N-Carbamoyl-L-aspartate; 2-Oxoglutaramate; N-Acetyl-L-aspartate; 2-Oxosuccinamate; 5-Phosphoribosylamine; N-(L-Arginino)succinate; N6-(1,2-Dicarboxyethyl)-AMP; (S)-1-Pyrroline-5-carboxylate; N-Acetylaspartylglutamate; beta-Citryl-L-glutamate; N-Acetylaspartylglutamylglutamate

Related pathways
- Glycolysis / Gluconeogenesis; Citrate cycle (TCA cycle); Arginine biosynthesis; Purine metabolism; Pyrimidine metabolism; Glycine, serine and threonine metabolism; Monobactam biosynthesis; Lysine biosynthesis; Arginine and proline metabolism; Histidine metabolism; beta-Alanine metabolism; Cyanoamino acid metabolism; D-Amino acid metabolism; Glutathione metabolism; Amino sugar and nucleotide sugar metabolism; Pyruvate metabolism; Glyoxylate and dicarboxylate metabolism; Butanoate metabolism; C5-Branched dibasic acid metabolism; Nicotinate and nicotinamide metabolism; Pantothenate and CoA biosynthesis; Porphyrin metabolism; Nitrogen metabolism
